# Phytohormone action > strigolactone > biosynthesis > carotenoid cleavage dioxygenase (CCD8)

Organism: Ananas comosus
Source: MapMan bin assignment (PLAZA 5.0)

Genes assigned to this bin (1):
- LOC109722119 (carotenoid cleavage dioxygenase 8 homolog B, chloroplastic)

Identifier: 11.9.1.3
Parent bin: Phytohormone action > strigolactone > biosynthesis
